Pathway: Sulfur metabolism - Bizionia sp. M204
KEGG pathway bia00920
Organism: Bizionia sp. M204 (Prokaryotes > Bacteria > Bacteroidota > Bizionia)
Projected from a reference pathway through KEGG orthologs, so not all of it need apply to this organism.
Class: Metabolism > Energy metabolism

[Assimilatory sulfate reduction, sulfate => H2S (module M00176, partly present)]
(1) Sulfate <=> Adenylyl sulfate. ATP + Sulfate <=> Diphosphate + Adenylyl sulfate (R00529, EC 2.7.7.4). Catalysed by sulfate adenylyltransferase subunit 1: GMA17_12850; sulfate adenylyltransferase subunit 2: cysD (GMA17_12855).
(2) Adenylyl sulfate => 3'-Phosphoadenylyl sulfate. ATP + Adenylyl sulfate <=> ADP + 3'-Phosphoadenylyl sulfate (R00509, EC 2.7.1.25). Catalysed by adenylylsulfate kinase: cysC (GMA17_12860).
(3) 3'-Phosphoadenylyl sulfate => Sulfite. Thioredoxin + 3'-Phosphoadenylyl sulfate <=> Thioredoxin disulfide + Sulfite + Adenosine 3',5'-bisphosphate (R02021, EC 1.8.4.8). Catalysed by phosphoadenosine phosphosulfate reductase: GMA17_01815.
(4) Sulfite <=> Hydrogen sulfide. Hydrogen sulfide + 3 NADP+ + 3 H2O <=> Sulfite + 3 NADPH + 3 H+ (R00858, EC 1.8.1.2). Catalysed by sulfite reductase (NADPH) flavoprotein alpha-component: GMA17_13695.

[Further reactions]
  Thiosulfate => Tetrathionate. 2 Thiosulfate + Decylubiquinone <=> Tetrathionate + Decylubiquinol (R07177, EC 1.8.5.2). Catalysed by thiosulfate dehydrogenase (quinone): GMA17_06610.
  3'-Phosphoadenylyl sulfate => Adenylyl sulfate. 3'-Phosphoadenylyl sulfate + H2O <=> Adenylyl sulfate + Orthophosphate (R00508, EC 3.1.3.7). Catalysed by 3'(2'), 5'-bisphosphate nucleotidase: cysQ (GMA17_12870); bifunctional oligoribonuclease and PAP phosphatase NrnA: GMA17_07710.
  Hydrogen sulfide => Polysulfide. n Hydrogen sulfide + n Quinone <=> Polysulfide + n Hydroquinone (R10152, EC 1.8.5.4). Catalysed by sulfide:quinone oxidoreductase: GMA17_06095.
  Thiosulfate => Sulfite. Thiosulfate + Cyanide ion <=> Sulfite + Thiocyanate (R01931, EC 2.8.1.1). Catalysed by thiosulfate/3-mercaptopyruvate sulfurtransferase: GMA17_04135.
